ecModel_batch (Yeast-Species-GEMs, ec_Schizosaccharomyces_pombe_GEM): Aminoacyl-tRNA biosynthesis
Organism: Schizosaccharomyces pombe
40 reactions and 37 genes.

1. arginyl-tRNA synthetase, EC 6.1.1.19
   ATP + L-arginine + tRNA(Arg) -> AMP + Arg-tRNA(Arg) + diphosphate  (cytoplasm)
   Genes: YDR341C

2. phenylalanyl-tRNA synthetase, EC 6.1.1.20
   ATP + L-phenylalanine + tRNA(Phe) -> AMP + diphosphate + Phe-tRNA(Phe)  (mitochondrion)
   Genes: MSF1 [YPR047W]

3. alanyl-tRNA synthetase (No1)
   ATP + L-alanine + tRNA(Ala) + 0.00012626 prot_O13914 -> Ala-tRNA(Ala) + AMP + diphosphate  (cytoplasm)
   Genes: ALA1 [SYA_SCHPO]

4. amidase (arm)
   4-guanidinobutanamide + H2O -> pmet_r_0199  (cytoplasm)
   Genes: AMD2 [YP23_SCHPO] or HER2 [GATA_SCHPO]

5. amidase (No1)
   pmet_r_0199 + 3.8495e-08 prot_Q8TFF9 -> 4-guanidinobutanoic acid + ammonium  (cytoplasm)
   Genes: AMD2 [YP23_SCHPO]

6. amidase (No2)
   pmet_r_0199 + 0.00023148 prot_O94509 -> 4-guanidinobutanoic acid + ammonium  (cytoplasm)
   Genes: HER2 [GATA_SCHPO]

7. arginyl-tRNA synthetase (No1)
   ATP [mitochondrion] + L-arginine [mitochondrion] + tRNA(Arg) [mitochondrion] + 1.5518e-05 prot_O74781 [cytoplasm] -> AMP [mitochondrion] + Arg-tRNA(Arg) [mitochondrion] + diphosphate [mitochondrion]
   Genes: MSR1 [SYRC_SCHPO]

8. Asparaginyl-tRNA synthetase (No1)
   ATP + L-asparagine + tRNA(Asn) + 0.0011614 prot_O94567 -> AMP + Asn-tRNA(Asn) + diphosphate  (cytoplasm)
   Genes: DED81 [SYNC_SCHPO]

9. asparaginyl-tRNA synthetase, miotchondrial (No1)
   ATP [mitochondrion] + L-asparagine [mitochondrion] + tRNA(Asn) [mitochondrion] + 0.0011614 prot_Q9P6I0 [cytoplasm] -> AMP [mitochondrion] + Asn-tRNA(Asn) [mitochondrion] + diphosphate [mitochondrion]
   Genes: SLM5 [SYNM_SCHPO]

10. Aspartyl-tRNA synthetase (No1)
   ATP + L-aspartate + tRNA(Asp) + 4.1459e-05 prot_O74407 -> AMP + Asp-tRNA(Asp) + diphosphate  (cytoplasm)
   Genes: DPS1 [SYDC_SCHPO]

11. Aspartyl-tRNA synthetase (No1)
   ATP [mitochondrion] + L-aspartate [mitochondrion] + tRNA(Asp) [mitochondrion] + 4.1459e-05 prot_O94242 [cytoplasm] -> AMP [mitochondrion] + Asp-tRNA(Asp) [mitochondrion] + diphosphate [mitochondrion]
   Genes: MSD1 [SYDM_SCHPO]

12. cysteinyl-tRNA synthetase (No1)
   ATP + L-cysteine + tRNA(Cys) + 2.6969e-05 prot_Q09860 -> AMP + Cys-tRNA(Cys) + diphosphate  (cytoplasm)
   Genes: YNL247W [SYC_SCHPO]

13. glutaminyl-tRNA synthetase (No1)
   ATP + L-glutamine + tRNA(Gln) + 6.9444e-06 prot_Q9Y7Y8 -> AMP + diphosphate + Gln-tRNA(Gln)  (cytoplasm)
   Genes: GLN4 [SYQ_SCHPO]

14. glutamyl-tRNA synthetase (No1)
   ATP + L-glutamate + tRNA(Glu) + 7.69468e-05 prot_O13775 -> AMP + diphosphate + Glu-tRNA(Glu)  (cytoplasm)
   Genes: GUS1 [SYEC_SCHPO]

15. glutamyl-tRNA synthetase (No1)
   ATP [mitochondrion] + L-glutamate [mitochondrion] + tRNA(Glu) [mitochondrion] + 0.017361 prot_Q9HDX9 [cytoplasm] -> AMP [mitochondrion] + diphosphate [mitochondrion] + Glu-tRNA(Glu) [mitochondrion]
   Genes: MSE1 [SYEM_SCHPO]

16. glycyl-tRNA synthetase (No1)
   ATP + L-glycine + tRNA(Gly) + 0.00038052 prot_Q10179 -> AMP + diphosphate + Gly-tRNA(Gly)  (cytoplasm)
   Genes: GRS1 [SYG_SCHPO]

17. histidyl-tRNA synthetase (No1)
   ATP + L-histidine + tRNA(His) + 6.9444e-06 prot_O43011 -> AMP + diphosphate + His-tRNA(His)  (cytoplasm)
   Genes: HTS1 [SYH_SCHPO]

18. histidyl-tRNA synthetase (No1)
   ATP [mitochondrion] + L-histidine [mitochondrion] + tRNA(His) [mitochondrion] + 6.9444e-06 prot_O43011 [cytoplasm] -> AMP [mitochondrion] + diphosphate [mitochondrion] + His-tRNA(His) [mitochondrion]
   Genes: HTS1 [SYH_SCHPO]

19. isoleucyl-tRNA synthetase (No1)
   ATP + L-isoleucine + tRNA(Ile) + 5.9995e-05 prot_O13651 -> AMP + diphosphate + Ile-tRNA(Ile)  (cytoplasm)
   Genes: ILS1 [SYIC_SCHPO]

20. isoleucyl-tRNA synthetase (No1)
   ATP [mitochondrion] + L-isoleucine [mitochondrion] + tRNA(Ile) [mitochondrion] + 5.9995e-05 prot_Q9USL3 [cytoplasm] -> AMP [mitochondrion] + diphosphate [mitochondrion] + Ile-tRNA(Ile) [mitochondrion]
   Genes: ISM1 [SYIM_SCHPO]

21. leucyl-tRNA synthetase (No1)
   ATP + L-leucine + tRNA(Leu) + 7.4074e-06 prot_Q10490 -> AMP + diphosphate + Leu-tRNA(Leu)  (cytoplasm)
   Genes: CDC60 [SYLC_SCHPO]

22. leucyl-tRNA synthetase (No1)
   ATP [mitochondrion] + L-leucine [mitochondrion] + tRNA(Leu) [mitochondrion] + 7.4074e-06 prot_Q09828 [cytoplasm] -> AMP [mitochondrion] + diphosphate [mitochondrion] + Leu-tRNA(Leu) [mitochondrion]
   Genes: NAM2 [SYLM_SCHPO]

23. lysyl-tRNA synthetase (No1)
   ATP + L-lysine + tRNA(Lys) + 4.7893e-05 prot_Q9UUE6 -> AMP + diphosphate + Lys-tRNA(Lys)  (cytoplasm)
   Genes: KRS1 [SYKC_SCHPO]

24. lysyl-tRNA synthetase (No1)
   ATP [mitochondrion] + L-lysine [mitochondrion] + tRNA(Lys) [mitochondrion] + 4.7893e-05 prot_O74858 [cytoplasm] -> AMP [mitochondrion] + diphosphate [mitochondrion] + Lys-tRNA(Lys) [mitochondrion]
   Genes: MSK1 [SYKM_SCHPO]

25. methionyl-tRNA synthetase (No1)
   ATP + L-methionine + tRNA(Met) + 0.00067751 prot_Q9UUF2 -> AMP + diphosphate + Met-tRNA(Met)  (cytoplasm)
   Genes: MES1 [SYMC_SCHPO]

26. methionyl-tRNA synthetase (No1)
   ATP [mitochondrion] + L-methionine [mitochondrion] + tRNA(Met) [mitochondrion] + 0.00067751 prot_O14000 [cytoplasm] -> AMP [mitochondrion] + diphosphate [mitochondrion] + Met-tRNA(Met) [mitochondrion]
   Genes: MSM1 [SYMM_SCHPO]

27. methionyl-tRNA formyltransferase (No1)
   10-formyl-THF [mitochondrion] + Met-tRNA(Met) [mitochondrion] + 0.0021368 prot_Q9UTG6 [cytoplasm] -> fMet-tRNA(fMet) [mitochondrion] + H+ [mitochondrion] + THF [mitochondrion]
   Genes: FMT1 [FMT_SCHPO]

28. phenylalanyl-tRNA synthetase (No1)
   ATP + L-phenylalanine + tRNA(Phe) + 4.6066e-07 prot_O42849 + 4.6066e-07 prot_O42870 -> AMP + diphosphate + Phe-tRNA(Phe)  (cytoplasm)
   Genes: FRS2 [SYFA_SCHPO] and FRS1 [SYFB_SCHPO]

29. prolyl-tRNA synthetase (No1)
   ATP + L-proline + tRNA(Pro) + 4.9603e-05 prot_O60155 -> AMP + diphosphate + H+ + Pro-tRNA(Pro)  (cytoplasm)
   Genes: YHR020W [PRS1_SCHPO]

30. seryl-tRNA synthetase (arm)
   ATP + L-serine + tRNA(Ser) -> pmet_r_0995  (cytoplasm)
   Genes: SES1 [SYSC_SCHPO] or DIA4 [SYSM_SCHPO]

31. seryl-tRNA synthetase (No1)
   pmet_r_0995 + 7.1225e-05 prot_O14018 -> AMP + diphosphate + Ser-tRNA(Ser)  (cytoplasm)
   Genes: SES1 [SYSC_SCHPO]

32. seryl-tRNA synthetase (No2)
   pmet_r_0995 + 7.1225e-05 prot_Q9UTB2 -> AMP + diphosphate + Ser-tRNA(Ser)  (cytoplasm)
   Genes: DIA4 [SYSM_SCHPO]

33. threonyl-tRNA synthetase (No1)
   ATP + L-threonine + tRNA(Thr) + 8.3668e-05 prot_P87144 -> AMP + diphosphate + Thr-tRNA(Thr)  (cytoplasm)
   Genes: THS1 [SYTC_SCHPO]

34. threonyl-tRNA synthetase (No1)
   ATP [mitochondrion] + L-threonine [mitochondrion] + tRNA(Thr) [mitochondrion] + 8.3668e-05 prot_O13969 [cytoplasm] -> AMP [mitochondrion] + diphosphate [mitochondrion] + Thr-tRNA(Thr) [mitochondrion]
   Genes: MST1 [SYTM_SCHPO]

35. tryptophanyl-tRNA synthetase (No1)
   ATP + L-tryptophan + tRNA(Trp) + 0.00019841 prot_Q09692 -> AMP + diphosphate + Trp-tRNA(Trp)  (cytoplasm)
   Genes: WRS1 [SYWC_SCHPO]

36. tryptophanyl-tRNA synthetase (No1)
   ATP [mitochondrion] + L-tryptophan [mitochondrion] + tRNA(Trp) [mitochondrion] + 0.00019841 prot_O42875 [cytoplasm] -> AMP [mitochondrion] + diphosphate [mitochondrion] + Trp-tRNA(Trp) [mitochondrion]
   Genes: MSW1 [SYWM_SCHPO]

37. tyrosyl-tRNA synthetase (No1)
   ATP + L-tyrosine + tRNA(Tyr) + 6.0386e-05 prot_O14055 -> AMP + diphosphate + Tyr-tRNA(Tyr)  (cytoplasm)
   Genes: TYS1 [SYYC_SCHPO]

38. tyrosyl-tRNA synthetase (No1)
   ATP [mitochondrion] + L-tyrosine [mitochondrion] + tRNA(Tyr) [mitochondrion] + 6.0386e-05 prot_O74890 [cytoplasm] -> AMP [mitochondrion] + diphosphate [mitochondrion] + Tyr-tRNA(Tyr) [mitochondrion]
   Genes: MSY1 [SYYM_SCHPO]

39. valyl-tRNA synthetase (No1)
   ATP + L-valine + tRNA(Val) + 0.0037538 prot_O75005 -> AMP + diphosphate + Val-tRNA(Val)  (cytoplasm)
   Genes: VAS1 [SYV_SCHPO]

40. valyl-tRNA synthetase (No1)
   ATP [mitochondrion] + L-valine [mitochondrion] + tRNA(Val) [mitochondrion] + 0.0037538 prot_O75005 [cytoplasm] -> AMP [mitochondrion] + diphosphate [mitochondrion] + Val-tRNA(Val) [mitochondrion]
   Genes: VAS1 [SYV_SCHPO]

Genes: YDR341C, MSF1, ALA1, AMD2, HER2, MSR1, DED81, SLM5, DPS1, MSD1, YNL247W, GLN4, GUS1, MSE1, GRS1, HTS1, ILS1, ISM1, CDC60, NAM2, KRS1, MSK1, FMT1, MES1, MSM1, FRS2, FRS1, YHR020W, SES1, DIA4, THS1, MST1, WRS1, MSW1, TYS1, MSY1, VAS1